MapMan bin: Amino acid metabolism > degradation > branched-chain amino acid > isoleucine > 3-hydroxypropionate dehydrogenase
Species: Capsicum annuum
Database: MapMan bin assignment (PLAZA 5.0)
Identifier: 4.2.7.7.1
Parent bin: Amino acid metabolism > degradation > branched-chain amino acid > isoleucine

Genes assigned to this bin (1):
- CAN.G23.10
